A KEGG organism pathway
Organism: Sphingobacterium paramultivorum (Prokaryotes > Bacteria > Bacteroidota > Sphingobacterium)
Projected from a reference pathway through KEGG orthologs, so not all of it need apply to this organism.
Only part of this genome's gene assignments is listed here.

Reactions
Enzyme N6-(dihydrolipoyl)lysine => Enzyme N6-(lipoyl)lysine. Enzyme N6-(dihydrolipoyl)lysine + NAD+ <=> Enzyme N6-(lipoyl)lysine + NADH + H+ (R07618, EC 1.8.1.4). Catalysed by dihydrolipoyl dehydrogenase: lpdA (HS960_16765), lpdA (HS960_16780), lpdA (HS960_26435).

Name of this pathway: Valine, leucine and isoleucine degradation - Sphingobacterium paramultivorum
KEGG pathway spay00280
Class: Metabolism > Amino acid metabolism
